Target: Zfp566
Organism: Mus musculus (translated from human by orthology)
Evidence: text mining, prediction, high-throughput screens or automatic expansion of pathway diagrams; not curated as such by hand
Identifier: Q8VCI1

Text-mined or predicted regulation:
- Transcription factors without a cited paper, each regulates transcription of Zfp566: Cebpa, Ctcf, Ets1 [PAZAR, DoRothEA confidence D]; Irf2 [HOCOMOCO, ReMap, DoRothEA confidence C]; Mbd1, Nr1h3, Zbtb33, Zfp110, Zfp369 [ReMap, DoRothEA confidence D]; Tfap2c [ENCODE-proximal, PAZAR, DoRothEA confidence D]